Pathway: Lipopolysaccharide biosynthesis - Pseudomonas veronii
KEGG pathway pvr00540
Organism: Pseudomonas veronii (Prokaryotes > Bacteria > other Gammaproteobacteria > Pseudomonas)
Derived from the reference map by orthology, which does not show that the pathway is active here.
Class: Metabolism > Glycan biosynthesis and metabolism

Lipopolysaccharide (LPS) is the major component of the outer membrane of Gram-negative bacteria consisting of three domains: a hydrophobic anchor called lipid A, a non-repeating core oligosaccharide (OS) and a repetitive glycan polymer called O-antigen or O-polysaccharide (O-PS). The enzymes for the biosynthesis of lipid A are well conserved among Gram-negative bacterial species. The core OS connecting lipid A with O-antigen is divided into inner and outer parts. Five core types, K-12 and R1-R4, are identified in Escherichia coli, with the common inner part composed of Kdo (ketodeoxyoctulosonic acid) and Hep (heptose) residues and the outer part made of various sugar residues. O-antigen is the most variable part used for serotyping of pathogenic Escherichia coli, where about 170 types are known. All three domains are involved in toxicity, pathogenicity, antimicrobial resistance and other activities.

[KDO2-lipid A biosynthesis, Raetz pathway, LpxL-LpxM type (module M00060, partly present)]
1. UDP-N-acetyl-alpha-D-glucosamine => UDP-3-O-(3-hydroxytetradecanoyl)-N-acetylglucosamine. (3R)-3-Hydroxytetradecanoyl-[acyl-carrier protein] + UDP-N-acetyl-alpha-D-glucosamine <=> Acyl-carrier protein + UDP-3-O-(3-hydroxytetradecanoyl)-N-acetylglucosamine (R04567, EC 2.3.1.129). Catalysed by UDP-N-acetylglucosamine acyltransferase: PverR02_06640.
2. UDP-3-O-(3-hydroxytetradecanoyl)-N-acetylglucosamine => UDP-3-O-(3-hydroxytetradecanoyl)-D-glucosamine. UDP-3-O-(3-hydroxytetradecanoyl)-N-acetylglucosamine + H2O <=> UDP-3-O-(3-hydroxytetradecanoyl)-D-glucosamine + Acetate (R04587, EC 3.5.1.108). Catalysed by UDP-3-O-[3-hydroxymyristoyl] N-acetylglucosamine deacetylase: PverR02_05045.
3. UDP-3-O-(3-hydroxytetradecanoyl)-D-glucosamine => UDP-2,3-bis(3-hydroxytetradecanoyl)glucosamine. UDP-3-O-(3-hydroxytetradecanoyl)-D-glucosamine + (3R)-3-Hydroxytetradecanoyl-[acyl-carrier protein] <=> UDP-2,3-bis(3-hydroxytetradecanoyl)glucosamine + Acyl-carrier protein (R04550, EC 2.3.1.191). Catalysed by UDP-3-O-[3-hydroxymyristoyl] glucosamine N-acyltransferase: PverR02_06630.
4. UDP-2,3-bis(3-hydroxytetradecanoyl)glucosamine => Lipid X. UDP-2,3-bis(3-hydroxytetradecanoyl)glucosamine + H2O <=> UMP + Lipid X (R04549, EC 3.6.1.54). Catalysed by UDP-2,3-diacylglucosamine hydrolase: PverR02_19685.
5. UDP-2,3-bis(3-hydroxytetradecanoyl)glucosamine + Lipid X => Lipid A disaccharide. UDP-2,3-bis(3-hydroxytetradecanoyl)glucosamine + Lipid X <=> UDP + Lipid A disaccharide (R04606, EC 2.4.1.182). Catalysed by lipid-A-disaccharide synthase: PverR02_06645.
6. Lipid A disaccharide => 2,3,2'3'-Tetrakis(3-hydroxytetradecanoyl)-D-glucosaminyl-1,6-beta-D-glucosamine 1,4'-bisphosphate. ATP + Lipid A disaccharide <=> ADP + 2,3,2'3'-Tetrakis(3-hydroxytetradecanoyl)-D-glucosaminyl-1,6-beta-D-glucosamine 1,4'-bisphosphate (R04657, EC 2.7.1.130). Catalysed by tetraacyldisaccharide 4'-kinase: PverR02_19185.
7. 2,3,2'3'-Tetrakis(3-hydroxytetradecanoyl)-D-glucosaminyl-1,6-beta-D-glucosamine 1,4'-bisphosphate => 3-Deoxy-D-manno-octulosonyl-lipid IV(A). 2,3,2'3'-Tetrakis(3-hydroxytetradecanoyl)-D-glucosaminyl-1,6-beta-D-glucosamine 1,4'-bisphosphate + CMP-3-deoxy-D-manno-octulosonate <=> 3-Deoxy-D-manno-octulosonyl-lipid IV(A) + CMP (R04658, EC 2.4.99.12). Catalysed by 3-deoxy-D-manno-octulosonic-acid transferase: PverR02_02485.
8. 3-Deoxy-D-manno-octulosonyl-lipid IV(A) => KDO2-lipid IVA. 3-Deoxy-D-manno-octulosonyl-lipid IV(A) + CMP-3-deoxy-D-manno-octulosonate <=> KDO2-lipid IVA + CMP (R05074, EC 2.4.99.13). Catalysed by 3-deoxy-D-manno-octulosonic-acid transferase: PverR02_02485.
9. KDO2-lipid IVA => Lauroyl-KDO2-lipid IV(A). Dodecanoyl-[acyl-carrier protein] + KDO2-lipid IVA <=> Lauroyl-KDO2-lipid IV(A) + Acyl-carrier protein (R05146, EC 2.3.1.241). Catalysed by Kdo2-lipid IVA lauroyltransferase/acyltransferase: PverR02_00100, PverR02_22245.
10. Lauroyl-KDO2-lipid IV(A) => KDO2-lipid A. Reaction R05075. No gene is listed for this step.

[Further reactions]
* Undecaprenyl phosphate alpha-L-Ara4N + 2,3,2'3'-Tetrakis(3-hydroxytetradecanoyl)-D-glucosaminyl-1,6-beta-D-glucosamine 1,4'-bisphosphate => Lipid IIA. Undecaprenyl phosphate alpha-L-Ara4N + 2,3,2'3'-Tetrakis(3-hydroxytetradecanoyl)-D-glucosaminyl-1,6-beta-D-glucosamine 1,4'-bisphosphate <=> Lipid IIA + di-trans,poly-cis-Undecaprenyl phosphate (R09773, EC 2.4.2.43). Catalysed by 4-amino-4-deoxy-L-arabinose transferase: PverR02_15970, PverR02_20470.
* Lipid IVB => Deacyl-lipid IVB. Lipid IVB + H2O <=> Deacyl-lipid IVB + (R)-3-Hydroxymyristic acid (R12198, EC 3.1.1.-). Catalysed by lipid A 3-O-deacylase: PverR02_03965.
* Undecaprenyl phosphate alpha-L-Ara4N + Lipid IVB => Lipid IIB. Undecaprenyl phosphate alpha-L-Ara4N + Lipid IVB <=> Lipid IIB + di-trans,poly-cis-Undecaprenyl phosphate (R12207, EC 2.4.2.43). Catalysed by 4-amino-4-deoxy-L-arabinose transferase: PverR02_15970, PverR02_20470.
* 2,3,2'3'-Tetrakis(3-hydroxytetradecanoyl)-D-glucosaminyl-1,6-beta-D-glucosamine 1,4'-bisphosphate => Deacyl-lipid IVA. 2,3,2'3'-Tetrakis(3-hydroxytetradecanoyl)-D-glucosaminyl-1,6-beta-D-glucosamine 1,4'-bisphosphate + H2O <=> Deacyl-lipid IVA + (R)-3-Hydroxymyristic acid (R12199, EC 3.1.1.-). Catalysed by lipid A 3-O-deacylase: PverR02_03965.
* Undecaprenyl phosphate alpha-L-Ara4N + KDO2-lipid A => alpha-Kdo-(2->4)-alpha-Kdo-(2->6)-[4-P-L-Ara4N]-lipid A. KDO2-lipid A + Undecaprenyl phosphate alpha-L-Ara4N <=> alpha-Kdo-(2->4)-alpha-Kdo-(2->6)-[4-P-L-Ara4N]-lipid A + di-trans,poly-cis-Undecaprenyl phosphate (R09781, EC 2.4.2.43). Catalysed by 4-amino-4-deoxy-L-arabinose transferase: PverR02_15970, PverR02_20470.
* KDO2-lipid A => (S)-2-Hydroxymyristate-modified lipid A. KDO2-lipid A + 2-Oxoglutarate + Oxygen <=> (S)-2-Hydroxymyristate-modified lipid A + Succinate + CO2 (R12210, EC 1.14.11.-). Catalysed by beta-hydroxylase: PverR02_07855, PverR02_14130.
* D-Arabinose 5-phosphate => 3-Deoxy-D-manno-octulosonate 8-phosphate. 3-Deoxy-D-manno-octulosonate 8-phosphate + Orthophosphate <=> Phosphoenolpyruvate + D-Arabinose 5-phosphate + H2O (R03254, EC 2.5.1.55). Catalysed by 2-dehydro-3-deoxyphosphooctonate aldolase (KDO 8-P synthase): PverR02_06675.
* 3-Deoxy-D-manno-octulosonate 8-phosphate => 3-Deoxy-D-manno-octulosonate. 3-Deoxy-D-manno-octulosonate 8-phosphate + H2O <=> 3-Deoxy-D-manno-octulosonate + Orthophosphate (R03350, EC 3.1.3.45). Catalysed by 3-deoxy-D-manno-octulosonate 8-phosphate phosphatase (KDO 8-P phosphatase): PverR02_04745.
* 3-Deoxy-D-manno-octulosonate => CMP-3-deoxy-D-manno-octulosonate. CTP + 3-Deoxy-D-manno-octulosonate <=> Diphosphate + CMP-3-deoxy-D-manno-octulosonate (R03351, EC 2.7.7.38). Catalysed by 3-deoxy-manno-octulosonate cytidylyltransferase (CMP-KDO synthetase): PverR02_19175.
* Sedoheptulose 7-phosphate <=> D-glycero-beta-D-manno-Heptose 7-phosphate (R05645, EC 5.3.1.28). Catalysed by D-sedoheptulose 7-phosphate isomerase: PverR02_04945.
* D-glycero-beta-D-manno-Heptose 7-phosphate => D-glycero-beta-D-manno-Heptose 1,7-bisphosphate. ATP + D-glycero-beta-D-manno-Heptose 7-phosphate <=> ADP + D-glycero-beta-D-manno-Heptose 1,7-bisphosphate (R05646, EC 2.7.1.167). Catalysed by D-beta-D-heptose 7-phosphate kinase / D-beta-D-heptose 1-phosphate adenosyltransferase: PverR02_02455.
* D-glycero-beta-D-manno-Heptose 1,7-bisphosphate => D-glycero-beta-D-manno-Heptose 1-phosphate. D-glycero-beta-D-manno-Heptose 1,7-bisphosphate + H2O <=> D-glycero-beta-D-manno-Heptose 1-phosphate + Orthophosphate (R05647, EC 3.1.3.82). Catalysed by D-glycero-D-manno-heptose 1,7-bisphosphate phosphatase: PverR02_00080.
* D-glycero-beta-D-manno-Heptose 1-phosphate => ADP-D-glycero-beta-D-manno-heptose. ATP + D-glycero-beta-D-manno-Heptose 1-phosphate <=> Diphosphate + ADP-D-glycero-beta-D-manno-heptose (R05644, EC 2.7.7.70). Catalysed by D-beta-D-heptose 7-phosphate kinase / D-beta-D-heptose 1-phosphate adenosyltransferase: PverR02_02455.
* Sedoheptulose 7-phosphate <=> D-glycero-alpha-D-manno-Heptose 7-phosphate (R09769, EC 5.3.1.28). Catalysed by D-sedoheptulose 7-phosphate isomerase: PverR02_04945.
* D-glycero-alpha-D-manno-Heptose 1,7-bisphosphate => D-glycero-alpha-D-manno-Heptose 1-phosphate. D-glycero-alpha-D-manno-Heptose 1,7-bisphosphate + H2O <=> D-glycero-alpha-D-manno-Heptose 1-phosphate + Orthophosphate (R09771, EC 3.1.3.83). Catalysed by D-glycero-D-manno-heptose 1,7-bisphosphate phosphatase: PverR02_00080.
* Octadecanoyl-[acyl-carrier protein] + H. pylori KDO2-lipid IVA <=> Stearoyl-KDO2-lipid IVA + Acyl-carrier protein (R12193, EC 2.3.1.-). Catalysed by Kdo2-lipid IVA lauroyltransferase/acyltransferase: PverR02_00100, PverR02_22245.
* D-Arabinose 5-phosphate <=> D-Ribulose 5-phosphate (R01530, EC 5.3.1.13). Catalysed by arabinose-5-phosphate isomerase: PverR02_04750.
* 3-Deoxy-D-manno-octulosonyl-lipid IV(A) + CMP-3-deoxy-D-manno-octulosonate <=> Di[3-deoxy-D-manno-octulosonyl]-lipid IV(A) + CMP (R06285, EC 2.4.99.13). Catalysed by 3-deoxy-D-manno-octulosonic-acid transferase: PverR02_02485.

[Other genes on the map]
* PverR02_02380: lipopolysaccharide heptosyltransferase I [K02841; EC 2.4.99.23]
* PverR02_02375: lipopolysaccharide heptosyltransferase II [K02843; EC 2.4.99.24]
* PverR02_02390: lipopolysaccharide core heptose(I) kinase RfaP [K02848; EC 2.7.1.235]
* PverR02_13565: hypothetical protein [K19353; EC 2.7.8.-]
* PverR02_14810: hypothetical protein [K19353; EC 2.7.8.-]
* PverR02_02385: glucosyltransferase I RfaG [K02844; EC 2.4.1.-]

[Compounds on the reference map, across all species]
UDP-N-acetyl-alpha-D-glucosamine; D-Ribulose 5-phosphate; Acyl-carrier protein; D-Arabinose 5-phosphate; 3-Deoxy-D-manno-octulosonate; Octadecanoyl-[acyl-carrier protein]; CMP-3-deoxy-D-manno-octulosonate; 3-Deoxy-D-manno-octulosonate 8-phosphate; UDP-2,3-bis(3-hydroxytetradecanoyl)glucosamine; UDP-3-O-(3-hydroxytetradecanoyl)-N-acetylglucosamine; Lipid X; 2,3,2'3'-Tetrakis(3-hydroxytetradecanoyl)-D-glucosaminyl-1,6-beta-D-glucosamine 1,4'-bisphosphate; Lipid A disaccharide; Dodecanoyl-[acyl-carrier protein]; Sedoheptulose 7-phosphate; Tetradecanoyl-[acp]; UDP-3-O-(3-hydroxytetradecanoyl)-D-glucosamine; 3-Deoxy-D-manno-octulosonyl-lipid IV(A); KDO2-lipid IVA; KDO2-lipid A; Lauroyl-KDO2-lipid IV(A); ADP-D-glycero-beta-D-manno-heptose; ADP-L-glycero-beta-D-manno-heptose; D-glycero-beta-D-manno-Heptose 7-phosphate; D-glycero-beta-D-manno-Heptose 1-phosphate; D-glycero-beta-D-manno-Heptose 1,7-bisphosphate; 4-O-Phospho-alpha-Kdo-(2->6)-lipid IVA; D-glycero-alpha-D-manno-Heptose 7-phosphate; D-glycero-alpha-D-manno-Heptose 1,7-bisphosphate; D-glycero-alpha-D-manno-Heptose 1-phosphate; GDP-D-glycero-alpha-D-manno-heptose; Lipid IIA; alpha-Kdo-(2->4)-alpha-Kdo-(2->6)-[4-P-L-Ara4N]-lipid A; (9Z)-Hexadec-9-enoyl-KDO2-lipid IV(A); KDO2-lipid A 1-diphosphate; PEtN-KDO2-lipid A; KDO2-lipid A 1-(2-aminoethyl diphosphate); KDO2-lipid A 1,4'-bis(2-aminoethyl diphosphate); Lipid IVB; Deacyl-lipid IVB; Deacyl-lipid IVA; H. pylori KDO2-lipid A; Palmitoleoyl-myristoyl-KDO2-lipid A; 3'-O-Deacylated KDO2-lipid A; C16-KDO2-lipid A; 1-Dephospho-KDO2-lipid A; 1-PEtN-KDO2-lipid A; 1-PEtN-KDO-lipid A; 4'-Dephosphorylated 1-PEtN-KDO-lipid A; H. pylori KDO-lipid A; Stearoyl-KDO2-lipid IVA; Lipid IIB; (S)-2-Hydroxymyristate-modified lipid A; H. pylori KDO2-lipid IVA

[Related pathways]
* Pentose phosphate pathway; Amino sugar and nucleotide sugar metabolism
